NAD(+) biosynthesis in Spiroplasma taiwanense CT-1

Class: Cofactor biosynthesis. Proteins placed by automatic annotation (unreviewed entries).

Sub-pathway: nicotinate D-ribonucleotide from nicotinate
Step 1 of 1: nicotinate phosphoribosyltransferase (EC 6.3.4.21); nicotinate-nucleotide diphosphorylase (carboxylating) (EC 2.4.2.19). Genes: pncB (STAIW_v1c09780, S5LUT5)
  5-phospho-alpha-D-ribose 1-diphosphate + nicotinate + ATP + H2O = nicotinate beta-D-ribonucleotide + ADP + phosphate + diphosphate [RHEA:36163]
  nicotinate beta-D-ribonucleotide + CO2 + diphosphate = quinolinate + 5-phospho-alpha-D-ribose 1-diphosphate + 2 H(+) [RHEA:12733]

Sub-pathway: deamido-NAD(+) from nicotinate D-ribonucleotide
Step 1 of 1: nicotinate-nucleotide adenylyltransferase (EC 2.7.7.18); bis(5'-nucleosyl)-tetraphosphatase (symmetrical) (EC 3.6.1.41). Genes: nadD (STAIW_v1c08010, S5LUD3)
  nicotinate beta-D-ribonucleotide + ATP + H(+) = deamido-NAD(+) + diphosphate [RHEA:22860]
  P(1),P(4)-bis(5'-adenosyl) tetraphosphate + H2O = 2 ADP + 2 H(+) [RHEA:24252]

Sub-pathway: NAD(+) from deamido-NAD(+) (ammonia route)
Step 1 of 1: NAD(+) synthase (EC 6.3.1.5). Genes: nadE (STAIW_v1c03290, S5LZ57)
  deamido-NAD(+) + NH4(+) + ATP = AMP + diphosphate + NAD(+) + H(+) [RHEA:21188]
